Organism: Gossypium raimondii
Source: PlantRegMap
Method: promoter scan with the factor's binding motif, no further support

Genes with the motif in their promoter (377):
Gorai.001G007500, Gorai.001G008400, Gorai.001G016000, Gorai.001G089500, Gorai.001G092900, Gorai.001G099500, Gorai.001G105700, Gorai.001G106600, Gorai.001G130700, Gorai.001G134800, Gorai.001G154400, Gorai.001G156000, Gorai.001G156400, Gorai.001G168900, Gorai.001G185700, Gorai.001G189400, Gorai.001G192600, Gorai.001G194500, Gorai.001G211300, Gorai.001G238300, Gorai.001G251800, Gorai.002G001700, Gorai.002G001800, Gorai.002G010700, Gorai.002G023100,
Gorai.002G024800, Gorai.002G024900, Gorai.002G067300, Gorai.002G073800, Gorai.002G080900, Gorai.002G082100, Gorai.002G083800, Gorai.002G086900, Gorai.002G093000, Gorai.002G121500, Gorai.002G125000, Gorai.002G137100, Gorai.002G149700, Gorai.002G156900, Gorai.002G159000, Gorai.002G176200, Gorai.002G185600, Gorai.002G198700, Gorai.002G209100, Gorai.002G218700, Gorai.002G221800, Gorai.002G232400, Gorai.002G239500, Gorai.003G003300, Gorai.003G004700,
Gorai.003G020800, Gorai.003G043200, Gorai.003G051300, Gorai.003G061300, Gorai.003G062000, Gorai.003G062500, Gorai.003G072800, Gorai.003G081700, Gorai.003G099100, Gorai.003G107400, Gorai.003G114600, Gorai.003G131400, Gorai.003G131500, Gorai.003G139600, Gorai.003G148600, Gorai.003G163800, Gorai.003G173400, Gorai.004G008100, Gorai.004G008700, Gorai.004G052500, Gorai.004G057900, Gorai.004G058000, Gorai.004G058700, Gorai.004G065500, Gorai.004G076800,
Gorai.004G081800, Gorai.004G088100, Gorai.004G090600, Gorai.004G094500, Gorai.004G095200, Gorai.004G095800, Gorai.004G096700, Gorai.004G110400, Gorai.004G128000, Gorai.004G143300, Gorai.004G152500, Gorai.004G155700, Gorai.004G160100, Gorai.004G165800, Gorai.004G169600, Gorai.004G195900, Gorai.004G202000, Gorai.004G202400, Gorai.004G204500, Gorai.004G206000, Gorai.004G208200, Gorai.004G221800, Gorai.004G256400, Gorai.004G270000, Gorai.004G292100,
Gorai.005G002600, Gorai.005G005900, Gorai.005G011100, Gorai.005G019800, Gorai.005G022300, Gorai.005G029500, Gorai.005G034100, Gorai.005G036400, Gorai.005G048300, Gorai.005G067700, Gorai.005G081400, Gorai.005G082100, Gorai.005G082700, Gorai.005G085000, Gorai.005G091500, Gorai.005G097600, Gorai.005G099900, Gorai.005G118200, Gorai.005G162200, Gorai.005G165300, Gorai.005G194800, Gorai.005G205600, Gorai.005G242600, Gorai.005G251200, Gorai.006G003700,
Gorai.006G018500, Gorai.006G025000, Gorai.006G028200, Gorai.006G032800, Gorai.006G033600, Gorai.006G034500, Gorai.006G058500, Gorai.006G068800, Gorai.006G081800, Gorai.006G094100, Gorai.006G108100, Gorai.006G131300, Gorai.006G135000, Gorai.006G142200, Gorai.006G143700, Gorai.006G156300, Gorai.006G170300, Gorai.006G183300, Gorai.006G189700, Gorai.006G191900, Gorai.006G195800, Gorai.006G208900, Gorai.006G235400, Gorai.006G236200, Gorai.006G240600,
Gorai.006G240700, Gorai.006G244100, Gorai.006G245500, Gorai.006G252100, Gorai.006G264400, Gorai.006G265800, Gorai.006G270100, Gorai.007G006000, Gorai.007G055700, Gorai.007G057100, Gorai.007G063900, Gorai.007G069100, Gorai.007G071500, Gorai.007G072100, Gorai.007G080900, Gorai.007G098100, Gorai.007G115200, Gorai.007G119400, Gorai.007G123100, Gorai.007G124600, Gorai.007G139000, Gorai.007G157500, Gorai.007G163300, Gorai.007G167300, Gorai.007G183600,
Gorai.007G184700, Gorai.007G187400, Gorai.007G189600, Gorai.007G191900, Gorai.007G196600, Gorai.007G210700, Gorai.007G213000, Gorai.007G222000, Gorai.007G260400, Gorai.007G283300, Gorai.007G307500, Gorai.007G325800, Gorai.007G326500, Gorai.007G342700, Gorai.007G343700, Gorai.007G345400, Gorai.007G345600, Gorai.007G362100, Gorai.007G367500, Gorai.007G371400, Gorai.008G000700, Gorai.008G012300, Gorai.008G015700, Gorai.008G017700, Gorai.008G033200,
Gorai.008G035300, Gorai.008G041400, Gorai.008G042100, Gorai.008G047100, Gorai.008G054100, Gorai.008G069800, Gorai.008G107000, Gorai.008G124800, Gorai.008G125400, Gorai.008G159500, Gorai.008G175900, Gorai.008G180400, Gorai.008G219400, Gorai.008G222200, Gorai.008G243400, Gorai.008G257300, Gorai.008G257500, Gorai.008G280000, Gorai.009G017500, Gorai.009G023900, Gorai.009G029100, Gorai.009G040300, Gorai.009G043700, Gorai.009G046000, Gorai.009G069400,
Gorai.009G071600, Gorai.009G080900, Gorai.009G087500, Gorai.009G092700, Gorai.009G101400, Gorai.009G108800, Gorai.009G118100, Gorai.009G120200, Gorai.009G120700, Gorai.009G135100, Gorai.009G137700, Gorai.009G149200, Gorai.009G158700, Gorai.009G163700, Gorai.009G173000, Gorai.009G185900, Gorai.009G193200, Gorai.009G204700, Gorai.009G214600, Gorai.009G243700, Gorai.009G260400, Gorai.009G272200, Gorai.009G282200, Gorai.009G282900, Gorai.009G291700,
Gorai.009G307500, Gorai.009G319300, Gorai.009G328000, Gorai.009G344000, Gorai.009G355600, Gorai.009G359900, Gorai.009G373600, Gorai.009G375200, Gorai.009G383400, Gorai.009G424200, Gorai.009G426500, Gorai.009G439700, Gorai.009G447900, Gorai.009G448000, Gorai.009G452800, Gorai.009G453500, Gorai.010G005200, Gorai.010G009900, Gorai.010G033800, Gorai.010G035000, Gorai.010G035600, Gorai.010G058800, Gorai.010G079100, Gorai.010G082900, Gorai.010G092800,
Gorai.010G093000, Gorai.010G100100, Gorai.010G110300, Gorai.010G113800, Gorai.010G122600, Gorai.010G134700, Gorai.010G136200, Gorai.010G142100, Gorai.010G148100, Gorai.010G157200, Gorai.010G167500, Gorai.010G171800, Gorai.010G177000, Gorai.010G248500, Gorai.011G005600, Gorai.011G007900, Gorai.011G021500, Gorai.011G021600, Gorai.011G049400, Gorai.011G070200, Gorai.011G074900, Gorai.011G075000, Gorai.011G079500, Gorai.011G111500, Gorai.011G123400,
Gorai.011G144500, Gorai.011G149100, Gorai.011G152700, Gorai.011G153200, Gorai.011G165100, Gorai.011G165400, Gorai.011G175400, Gorai.011G194600, Gorai.011G206000, Gorai.011G244100, Gorai.011G248200, Gorai.011G251900, Gorai.011G253900, Gorai.011G255300, Gorai.011G260000, Gorai.011G263700, Gorai.011G269500, Gorai.011G277800, Gorai.011G284800, Gorai.011G291700, Gorai.012G008900, Gorai.012G013600, Gorai.012G014800, Gorai.012G017400, Gorai.012G040100,
Gorai.012G043700, Gorai.012G054500, Gorai.012G074600, Gorai.012G079800, Gorai.012G092900, Gorai.012G097300, Gorai.012G098600, Gorai.012G106900, Gorai.012G108100, Gorai.012G108800, Gorai.012G115800, Gorai.012G120600, Gorai.012G131200, Gorai.012G136300, Gorai.012G137700, Gorai.012G144200, Gorai.012G150700, Gorai.012G155200, Gorai.012G168100, Gorai.012G168400, Gorai.012G178300, Gorai.013G004100, Gorai.013G014000, Gorai.013G032500, Gorai.013G040600,
Gorai.013G057000, Gorai.013G058600, Gorai.013G062800, Gorai.013G067200, Gorai.013G069300, Gorai.013G083500, Gorai.013G084700, Gorai.013G093700, Gorai.013G103100, Gorai.013G111400, Gorai.013G114800, Gorai.013G140100, Gorai.013G143300, Gorai.013G149800, Gorai.013G150300, Gorai.013G167200, Gorai.013G173900, Gorai.013G185900, Gorai.013G191600, Gorai.013G200800, Gorai.013G222100, Gorai.013G222900, Gorai.013G248200, Gorai.N002600, Gorai.N005000,
Gorai.N011300, Gorai.N017900

Regulon: Gorai.007G346300 targets
